# Biosynthesis of type II polyketide products - Nocardia asteroides
KEGG pathway nad01057
Organism: Nocardia asteroides (Prokaryotes > Bacteria > Actinomycetota > Nocardia)
Genes are placed on KEGG's reference pathway by orthology. The organism may not use every step.
Class: Metabolism > Metabolism of terpenoids and polyketides

Reactions:
  (S)-Hemiketal => (S)-DNPA. (S)-Hemiketal <=> (S)-DNPA + H2O (R09308, EC 4.2.1.-). Catalysed by dehydratase: NCTC11293_03432.
  FMN => Reduced FMN. Reduced FMN + NAD+ <=> FMN + NADH + H+ (R05705, EC 1.5.1.-). Catalysed by flavin reductase ActVB: hsaB_3 (NCTC11293_02475).
